UDP-N-acetyl-alpha-D-glucosamine biosynthesis in Algicella marina

Class: Nucleotide-sugar biosynthesis. Proteins placed by automatic annotation (unreviewed entries).

Sub-pathway: UDP-N-acetyl-alpha-D-glucosamine from N-acetyl-alpha-D-glucosamine 1-phosphate
Step 1 of 1: UDP-N-acetylglucosamine diphosphorylase (EC 2.7.7.23); glucosamine-1-phosphate N-acetyltransferase (EC 2.3.1.157). Genes: glmU (GO499_08860, A0A6P1T0B9)
  N-acetyl-alpha-D-glucosamine 1-phosphate + UTP + H(+) = UDP-N-acetyl-alpha-D-glucosamine + diphosphate [RHEA:13509]
  alpha-D-glucosamine 1-phosphate + acetyl-CoA = N-acetyl-alpha-D-glucosamine 1-phosphate + CoA + H(+) [RHEA:13725]
